Cell wall organisation > hemicellulose > xyloglucan > biosynthesis > 1,4-beta-glucan synthase (CSLC)
Oryza sativa Japonica Group, MapMan bin assignment (MapMan store resource 541)

Identifier: 21.2.1.1.1
Parent bin: Cell wall organisation > hemicellulose > xyloglucan > biosynthesis

Genes assigned to this bin (6):
LOC4345095, LOC107275797, LOC4334258, LOC4339283, LOC4325496, LOC4347118
